L-methionine biosynthesis via salvage pathway in Leucosporidium creatinivorum

Class: Amino-acid biosynthesis. Proteins placed by automatic annotation (unreviewed entries).

Sub-pathway: S-methyl-5-thio-alpha-D-ribose 1-phosphate from S-methyl-5'-thioadenosine (phosphorylase route)
Step 1 of 1: S-methyl-5'-thioadenosine phosphorylase (EC 2.4.2.28). Genes: BCR35DRAFT_328390 (A0A1Y2G345), BCR35DRAFT_299154 (A0A1Y2G346)
  S-methyl-5'-thioadenosine + phosphate = 5-(methylsulfanyl)-alpha-D-ribose 1-phosphate + adenine [RHEA:11852]

Sub-pathway: L-methionine from S-methyl-5-thio-alpha-D-ribose 1-phosphate
Step 2 of 6: methylthioribulose 1-phosphate dehydratase (EC 4.2.1.109). Genes: MDE1 (BCR35DRAFT_307682, A0A1Y2ELI0)
  5-(methylsulfanyl)-D-ribulose 1-phosphate = 5-methylsulfanyl-2,3-dioxopentyl phosphate + H2O [RHEA:15549]
Step 5 of 6: acireductone dioxygenase (Fe(2+)-requiring) (EC 1.13.11.54); acireductone dioxygenase (Ni(2+)-requiring) (EC 1.13.11.53). Genes: ADI1 (BCR35DRAFT_302054, A0A1Y2FVY5)
  1,2-dihydroxy-5-(methylsulfanyl)pent-1-en-3-one + O2 = 4-methylsulfanyl-2-oxobutanoate + formate + 2 H(+) [RHEA:24504]
  1,2-dihydroxy-5-(methylsulfanyl)pent-1-en-3-one + O2 = 3-(methylsulfanyl)propanoate + CO + formate + 2 H(+) [RHEA:14161]
